Fatty acids biosynthesis in Pullulanibacillus KACC 23026

Genome GCF_029094525.1 (Bacilli); 15 of 15 orthologous groups present.

- AccA, Acetyl-CoA carboxylase alpha subunit (COG0825; EC 6.4.1.2): PU629_RS05910 (WP_275283363.1, 323 aa)
  hydrogencarbonate + acetyl-CoA + ATP = malonyl-CoA + ADP + phosphate + H(+)
- AccB, Biotin carboxyl carrier protein (COG0511): PU629_RS08130 (WP_275283774.1, 159 aa)
- AccC, Biotin carboxylase (COG0439; EC 6.3.4.14): PU629_RS09790 (WP_275284083.1, 343 aa)
  N(6)-biotinyl-L-lysyl-[protein] + hydrogencarbonate + ATP = N(6)-carboxybiotinyl-L-lysyl-[protein] + ADP + phosphate + H(+)
- AccD, Acetyl-CoA carboxylase beta subunit (COG0777; EC 6.4.1.2): PU629_RS05905 (WP_275283362.1, 290 aa)
  hydrogencarbonate + acetyl-CoA + ATP = malonyl-CoA + ADP + phosphate + H(+)
- FabD, Malonyl CoA-acyl carrier protein transacylase (COG0331; EC 2.3.1.39): PU629_RS15860 (WP_275281027.1, 316 aa)
  holo-[ACP] + malonyl-CoA = malonyl-[ACP] + CoA
- FabH, 3-oxoacyl-[acyl-carrier-protein] synthase III (COG0332; EC 2.3.1.41;EC 2.3.1.180): PU629_RS17650 (WP_275281347.1, 311 aa)
  a fatty acyl-[ACP] + malonyl-[ACP] + H(+) = a 3-oxoacyl-[ACP] + holo-[ACP] + CO2; malonyl-[ACP] + acetyl-CoA + H(+) = 3-oxobutanoyl-[ACP] + CO2 + CoA
- FabG, 3-oxoacyl-[acyl-carrier-protein] reductase (COG1028; EC 1.1.1.100): PU629_RS01405 (WP_275282479.1, 246 aa), PU629_RS02595 (WP_275282712.1, 246 aa), PU629_RS02965 (WP_275282783.1, 246 aa), PU629_RS03030 (WP_275282796.1, 258 aa), PU629_RS03350 (WP_275282860.1, 246 aa), PU629_RS03450 (WP_275282881.1, 258 aa), PU629_RS03505 (WP_275282893.1, 256 aa), PU629_RS04020 (WP_275282988.1, 261 aa), PU629_RS05830 (WP_275283348.1, 257 aa), PU629_RS09885 (WP_275284102.1, 255 aa), PU629_RS11165 (WP_275284324.1, 261 aa), PU629_RS11195 (WP_275280153.1, 178 aa), PU629_RS11530 (WP_275280217.1, 254 aa), PU629_RS11660 (WP_275280241.1, 263 aa), PU629_RS11865 (WP_275284412.1, 256 aa), PU629_RS12200 (WP_275280345.1, 688 aa), PU629_RS12465 (WP_275280396.1, 256 aa), PU629_RS12910 (WP_275284422.1, 257 aa), PU629_RS12915 (WP_275280480.1, 264 aa), PU629_RS13230 (WP_275280541.1, 117 aa), PU629_RS15530 (WP_275280969.1, 243 aa), PU629_RS15855 (WP_275281026.1, 246 aa), PU629_RS16480 (WP_275281136.1, 256 aa), PU629_RS16785 (WP_275281195.1, 299 aa), PU629_RS17315 (WP_275281288.1, 281 aa), PU629_RS17860 (WP_275281388.1, 248 aa), PU629_RS18255 (WP_275281460.1, 257 aa), PU629_RS19150 (WP_275281635.1, 246 aa), PU629_RS19795 (WP_275281736.1, 261 aa), PU629_RS19845 (WP_275281745.1, 250 aa), PU629_RS20375 (WP_275284507.1, 272 aa), PU629_RS21240 (WP_275282012.1, 301 aa)
  a (3R)-hydroxyacyl-[ACP] + NADP(+) = a 3-oxoacyl-[ACP] + NADPH + H(+)
- FabA, 3-hydroxymyristoyl/3-hydroxydecanoyl-[acyl carrier protein] dehydratase (COG0764; EC 4.2.1.59): PU629_RS01895 (WP_275282573.1, 145 aa)
  a (3R)-hydroxyacyl-[ACP] = a (2E)-enoyl-[ACP] + H2O
- FabI, Enoyl-[acyl-carrier-protein] reductase (COG0623; EC 1.3.1.9): PU629_RS17515 (WP_275281321.1, 259 aa)
  a 2,3-saturated acyl-[ACP] + NAD(+) = a (2E)-enoyl-[ACP] + NADH + H(+)
- FabB, 3-oxoacyl-[acyl-carrier-protein] synthase (COG0304; EC 2.3.1.41): PU629_RS12470 (WP_275280397.1, 418 aa), PU629_RS12580 (WP_275280419.1, 412 aa), PU629_RS17645 (WP_275281346.1, 412 aa), PU629_RS20000 (WP_275281777.1, 415 aa)
  a fatty acyl-[ACP] + malonyl-[ACP] + H(+) = a 3-oxoacyl-[ACP] + holo-[ACP] + CO2
- PaaJ, Acetyl-CoA acetyltransferase (COG0183; EC 2.3.1.9): PU629_RS01615 (WP_275282520.1, 392 aa), PU629_RS03375 (WP_275282865.1, 396 aa), PU629_RS05140 (WP_275283206.1, 390 aa), PU629_RS08345 (WP_275283817.1, 389 aa), PU629_RS15035 (WP_275280879.1, 390 aa)
  2 acetyl-CoA = acetoacetyl-CoA + CoA
- FadB, 3-hydroxyacyl-CoA dehydrogenase (COG1250; EC 1.1.1.35): PU629_RS01620 (WP_275282521.1, 285 aa), PU629_RS02830 (WP_275282758.1, 315 aa), PU629_RS05135 (WP_275283205.1, 794 aa), PU629_RS11200 (WP_275280154.1, 79 aa)
  a (3S)-3-hydroxyacyl-CoA + NAD(+) = a 3-oxoacyl-CoA + NADH + H(+)
- CaiD, Enoyl-CoA hydratase/carnithine racemase (COG1024; EC 4.2.1.17;EC 4.2.1.149): PU629_RS05135 (WP_275283205.1, 794 aa), PU629_RS06110 (WP_275283402.1, 257 aa), PU629_RS08495 (WP_275283841.1, 259 aa), PU629_RS18045 (WP_275281421.1, 258 aa)
  (1) a 4-saturated-(3S)-3-hydroxyacyl-CoA = a (3E)-enoyl-CoA + H2O. (2) a (3S)-3-hydroxyacyl-CoA = a (2E)-enoyl-CoA + H2O; (R)-carnitinyl-CoA = crotonobetainyl-CoA + H2O
- CaiA, Acyl-CoA dehydrogenase (COG1960; EC 1.3.99.-): PU629_RS01625 (WP_275282522.1, 379 aa), PU629_RS01630 (WP_275282523.1, 380 aa), PU629_RS05145 (WP_275283207.1, 594 aa), PU629_RS07750 (WP_275283707.1, 379 aa), PU629_RS08505 (WP_275283843.1, 398 aa), PU629_RS11140 (WP_275284319.1, 407 aa), PU629_RS11155 (WP_275284322.1, 377 aa), PU629_RS11790 (WP_275280269.1, 387 aa), PU629_RS19170 (WP_275281639.1, 359 aa)
- AcpP, Acyl carrier protein (COG0236): PU629_RS11130 (WP_275284317.1, 84 aa), PU629_RS12460 (WP_275280395.1, 85 aa), PU629_RS15850 (WP_275281025.1, 78 aa)
